D-gluconate degradation in Enterobius vermicularis

Class: Carbohydrate acid metabolism. Proteins placed by automatic annotation (unreviewed entries).

Member: gluconokinase (EC 2.7.1.12). Genes: EVEC_LOCUS3854 (A0A0N4V2C8)
  D-gluconate + ATP = 6-phospho-D-gluconate + ADP + H(+) [RHEA:19433]
